EMBL GEMs Kordiimonas lipolytica M41: Sulfur metabolism
Organism: Kordiimonas lipolytica M41
3 reactions and 2 genes.
The model file names no subsystems; reactions are grouped by the subsystem or pathway that their identifiers have in BiGG, VMH, KEGG or MetaCyc, so a group may be only a fragment of its pathway.

- Adenosine 5'-phosphosulfate + Reduced thioredoxin => AMP + 2 H+ + Sulfite + Oxidized thioredoxin in the cytosol. Adenosine 5'-phosphosulfate reductase; (EC 1.8.4.10), encoded by WP_068143695.1.
- Reduced FMN + O2 + Taurine => Aminoacetaldehyde + FMN + H+ + H2O + Sulfite in the cytosol. FMNH2 dependent monooxygenase, no gene assigned.
- Aminoacetaldehyde + H2O + NAD+ => Glycine + 2 H+ + NADH in the cytosol. Aminoacetaldehyde oxidation, encoded by WP_068144135.1.